Pentose phosphate pathway in Pseudoalteromonas citrea DSM 8771 NCIMB 1889
Subsystem of EMBL GEMs Pseudoalteromonas citrea DSM 8771 NCIMB 1889, a genome-scale metabolic model of Pseudoalteromonas citrea DSM 8771 NCIMB 1889. It holds 11 reactions and 11 genes.
The model file names no subsystems; reactions are grouped by the subsystem or pathway that their identifiers have in BiGG, VMH, KEGG or MetaCyc, so a group may be only a fragment of its pathway.

reaction | equation | compartment | EC | gene rule | PMID
Beta-D-Glucose-6-phosphate NADP+ 1-oxoreductase | NADP+ + Beta D glucose 6 phosphate => 6-phospho-D-glucono-1,5-lactone + H+ + NADPH | cytosol | 1.1.1.49 | WP_010362609.1 | -
Glucose 6-phosphate dehydrogenase | D-Glucose 6-phosphate + NADP+ <=> 6-phospho-D-glucono-1,5-lactone + H+ + NADPH | cytosol | 1.1.1.49 | WP_010362609.1 | -
6-phosphogluconolactonase | 6-phospho-D-glucono-1,5-lactone + H2O => 6-Phospho-D-gluconate + H+ | cytosol | 3.1.1.31 | WP_010362610.1 | -
6-phosphogluconate dehydratase | 6-Phospho-D-gluconate => 2-Dehydro-3-deoxy-D-gluconate 6-phosphate + H2O | cytosol | 4.2.1.12 | WP_010367202.1 | -
2-dehydro-3-deoxy-phosphogluconate aldolase | 2-Dehydro-3-deoxy-D-gluconate 6-phosphate => Glyceraldehyde 3-phosphate + Pyruvate | cytosol | 4.1.2.55 | WP_010367200.1 | -
Transaldolase | Glyceraldehyde 3-phosphate + Sedoheptulose 7-phosphate <=> D-Erythrose 4-phosphate + D-Fructose 6-phosphate | cytosol | 2.2.1.2 | WP_010362862.1 | -
Transketolase | D-Erythrose 4-phosphate + D-Xylulose 5-phosphate <=> D-Fructose 6-phosphate + Glyceraldehyde 3-phosphate | cytosol | 2.2.1.1 | WP_010361524.1 or (WP_010364957.1 and WP_084622624.1) | -
Transketolase | Alpha-D-Ribose 5-phosphate + D-Xylulose 5-phosphate <=> Glyceraldehyde 3-phosphate + Sedoheptulose 7-phosphate | cytosol | 2.2.1.1 | WP_010361524.1 or (WP_010364957.1 and WP_084622624.1) | -
Phosphogluconate dehydrogenase | 6-Phospho-D-gluconate + NADP+ => CO2 + NADPH + D-Ribulose 5-phosphate | cytosol | 1.1.1.44 | WP_010363877.1 | -
Ribulose 5-phosphate 3-epimerase | D-Ribulose 5-phosphate <=> D-Xylulose 5-phosphate | cytosol | 5.1.3.1 | WP_010366452.1 | -
Ribose-5-phosphate isomerase | Alpha-D-Ribose 5-phosphate <=> D-Ribulose 5-phosphate | cytosol | 5.3.1.6 | WP_010362455.1 | -

Genes: WP_010367200.1, WP_010367202.1, WP_010362609.1, WP_010363877.1, WP_010362610.1, WP_010366452.1, WP_010362455.1, WP_010362862.1, WP_010361524.1, WP_010364957.1, WP_084622624.1